CMP-3-deoxy-D-manno-octulosonate biosynthesis in Flavobacterium supellecticarium

Class: Nucleotide-sugar biosynthesis. Proteins placed by automatic annotation (unreviewed entries).

Sub-pathway: CMP-3-deoxy-D-manno-octulosonate from 3-deoxy-D-manno-octulosonate and CTP
Step 1 of 1: 3-deoxy-manno-octulosonate cytidylyltransferase (EC 2.7.7.38). Genes: kdsB (E6C50_02315, A0A4S4A3P4)
  3-deoxy-alpha-D-manno-oct-2-ulosonate + CTP = CMP-3-deoxy-beta-D-manno-octulosonate + diphosphate [RHEA:23448]
